NAD Metabolism in Thalassotalea agarivorans DSM 19706
Subsystem of EMBL GEMs Thalassotalea agarivorans DSM 19706, a genome-scale metabolic model of Thalassotalea agarivorans DSM 19706. It holds 4 reactions and 2 genes.
The model file names no subsystems; reactions are grouped by the subsystem or pathway that their identifiers have in BiGG, VMH, KEGG or MetaCyc, so a group may be only a fragment of its pathway.

reaction | equation | compartment | EC | gene rule | PMID
NADS2: Nicotinate-mononucleotide adenylyltransferase | ATP + Deamino-NAD+ + L-Glutamine + H2O → AMP + L-Glutamate + H+ + Nicotinamide adenine dinucleotide + Diphosphate | cytosol | 6.3.5.1 | WP_093327148.1 | -
NMNHYD: Nicotinamide ribonucleotide phosphohydrolase | H2O + NMN → Phosphate + N Ribosylnicotinamide C11H15N2O5 | cytosol | 3.1.3.5 | WP_093327604.1 | -
NP1: Nucleotide phosphatase | H+ + Nicotinate + Alpha-D-Ribose 1-phosphate → Phosphate + Nicotinate D-ribonucleoside | cytosol | 2.4.2.1 | - | -
NICRNS: Nicotinate D-ribonucleotide synthase (ATP) | ATP + Nicotinate D-ribonucleoside → ADP + H+ + Nicotinate D-ribonucleotide | cytosol | 2.7.1.173 | WP_093327604.1 | -